A KEGG organism pathway
Organism: Ammonicoccus fulvus (Prokaryotes > Bacteria > Actinomycetota > Ammonicoccus)
The steps and any description are KEGG's general ones. This genome's genes are matched to them by orthology.

## Reactions
Urea => CO2. Urea + H2O <=> CO2 + 2 Ammonia (R00131, EC 3.5.1.5). Catalysed by urease subunit alpha: ureC (AADG42_18855); urease subunit gamma/beta: AADG42_18850.
Urea => HCO3-. Urea + 2 H2O <=> HCO3- + 2 Ammonia (R13420, EC 3.5.1.5). Catalysed by urease subunit alpha: ureC; urease subunit gamma/beta: AADG42_18850.

## Other genes on the map
AADG42_07290

The pathway described above: Atrazine degradation - Ammonicoccus fulvus
KEGG pathway afuv00791
Class: Metabolism > Xenobiotics biodegradation and metabolism
